One subsystem of EMBL GEMs Exiguobacterium sibiricum 255 15, a genome-scale metabolic model of Exiguobacterium sibiricum 255 15: 5 reactions and 1 gene.
The model file names no subsystems; reactions are grouped by the subsystem or pathway that their identifiers have in BiGG, VMH, KEGG or MetaCyc, so a group may be only a fragment of its pathway.

1. Stearoyl CoA desaturase  n C180CoA   n C181CoA, EC 1.14.19.1
   H+ + NADPH + O2 + Stearoyl-CoA (n-C18:0CoA) => 2 H2O + NADP+ + Octadecenoyl-CoA (n-C18:1CoA)  (cytosol)
   Genes: WP_012371258.1

2. Fatty acid oxidation (tetradecanoate)
   ATP + 7 CoA + 6 FAD + 6 H2O + 6 NAD+ + Tetradecanoate (n-C14:0) => 7 Acetyl-CoA + AMP + 6 FADH2 + 6 H+ + 6 NADH + Diphosphate  (cytosol)

3. FAO10
   ATP + 9 CoA + 7 FAD + 8 H2O + 8 NAD+ + Octadecenoate (n-C18:1) => 9 Acetyl-CoA + AMP + 7 FADH2 + 8 H+ + 8 NADH + Diphosphate  (cytosol)

4. PLIPA1E180, EC 3.1.1.32
   H2O + Phosphatidylethanolamine (dioctadecanoyl, n-C18:0) => 2-Acyl-sn-glycero-3-phosphoethanolamine (n-C18:0) + H+ + Octadecanoate (n-C18:0)  (cytosol)

5. Fatty acid oxidation (octadecanoate)
   ATP + 9 CoA + 8 FAD + 8 H2O + 8 NAD+ + Octadecanoate (n-C18:0) => 9 Acetyl-CoA + AMP + 8 FADH2 + 8 H+ + 8 NADH + Diphosphate  (cytosol)

Subsystem: Fatty Acid Metabolism